Cholesterol metabolism in Phascolarctos cinereus
Subsystem of 38626 (GEMsforTrophicLevels), a genome-scale metabolic model of Phascolarctos cinereus. It holds 62 reactions and 32 genes.

1. HMR_1437, EC 2.3.3.10
   acetoacetyl-CoA + acetyl-CoA + H2O → CoA + H+ + HMG-CoA  (cytosol)
   Genes: HMGCS1
   Evidence: PMID 7913309, 11087424, 11108725, 1358203, 7893153

2. HMR_1451, EC 4.1.1.33
   (R)-5-diphosphomevalonate + ATP → ADP + CO2 + isopentenyl-pPP + Pi  (cytosol)
   Genes: MVD
   Evidence: PMID 8626466, 11108725, 12121718, 12520181, 12736493, 12913254, 14972328, 15467276, 17180682, 9375384

3. HMR_1457, EC 2.5.1.1, 2.5.1.10, 2.5.1.29
   dimethylallyl-PP + isopentenyl-pPP → geranyl-PP + PPi  (cytosol)
   Genes: FDPS or GGPS1
   Evidence: PMID 10026212, 9741684, 16684881, 11108725, 12121718, 17180682, 7295734, 8119922, 8188698

4. HMR_1460, EC 2.5.1.1, 2.5.1.10, 2.5.1.29
   geranyl-PP + isopentenyl-pPP → farnesyl-PP + PPi  (cytosol)
   Genes: FDPS or GGPS1
   Evidence: PMID 10026212, 9741684, 16684881, 11108725, 12121718, 17180682, 7295734, 8119922, 8188698

5. Farnesyltranstransferase, EC 2.5.1.29
   farnesyl-PP + isopentenyl-pPP → PPi + 2-Trans,6-Trans,10-Trans-Geranylgeranyl Diphosphate  (cytosol)
   Genes: GGPS1
   Evidence: PMID 17477828, 17477829

6. HMR_1531, EC 1.14.13.15
   H+ + NADH + O2 + provitamin D3 → 27alpha-hydroxy-7-dehydrocholesterol + H2O + NAD+  (cytosol)
   Genes: CYP27A1
   Evidence: PMID 11254748, 12581873

7. HMR_1570, EC 1.3.1.72
   H+ + NADPH + zymosterol → cholestenol + NADP+  (cytosol)
   Genes: DHCR24
   Evidence: PMID 12162789, 9291139, 9638657

8. HMR_1577, EC 4.1.3.4
   HMG-CoA → acetoacetate + acetyl-CoA  (mitochondria)
   Genes: HMGCL or HMGCLL1
   Evidence: PMID 8440722, 164460

9. HMR_1576, EC 6.2.1.16
   acetoacetate + ATP + CoA → acetoacetyl-CoA + AMP + PPi  (mitochondria)
   Genes: ENSPCIG00000021722
   Evidence: PMID 4073493

10. HMR_3105, EC 2.3.1.9
   acetoacetyl-CoA + CoA ⇌ 2 acetyl-CoA  (peroxisome)
   Genes: ACAT2
   Evidence: PMID 10064897, 10806397, 1121274, 11330060, 15733928, 1679347, 16927236, 17236799, 1735445, 1979337, 3194209, 6131897, 6378901, 7911016, 8241273

11. HMR_4630, EC 1.1.1.34
   2 H+ + HMG-CoA + 2 NADPH → (R)-mevalonate + CoA + 2 NADP+  (peroxisome)
   Genes: HMGCR
   Evidence: PMID 10698924, 11108725, 12454262, 3745272, 3883347

12. Mevalonate Kinase (ATP), EC 2.7.1.36
   (R)-mevalonate + ATP → ADP + H+ + (R)-5-phosphomevalonate  (peroxisome)
   Genes: MVK
   Evidence: PMID 11111079

13. Phosphomevalonate Kinase, EC 2.7.4.2
   ATP + (R)-5-phosphomevalonate → ADP + (R)-5-diphosphomevalonate  (peroxisome)
   Genes: PMVK
   Evidence: PMID 11111079

14. Diphosphomevalonate Decarboxylase, EC 4.1.1.33
   ATP + (R)-5-diphosphomevalonate → ADP + CO2 + isopentenyl-pPP + Pi  (peroxisome)
   Genes: MVD
   Evidence: PMID 8188698

15. Dimethylallyltranstransferase, EC 2.5.1.1
   isopentenyl-pPP + dimethylallyl-PP → PPi + geranyl-PP  (peroxisome)
   Genes: FDPS
   Evidence: PMID 8188698

16. Geranyltranstransferase, EC 2.5.1.10
   isopentenyl-pPP + geranyl-PP → PPi + farnesyl-PP  (peroxisome)
   Genes: FDPS
   Evidence: PMID 8188698

17. Isopentenyl-Diphosphate D-Isomerase, EC 5.3.3.2
   isopentenyl-pPP ⇌ dimethylallyl-PP  (peroxisome)
   Genes: IDI1
   Evidence: PMID 11111079

18. Hydroxymethylglutaryl Coenzyme A Reductase (Ir), EC 1.1.1.88
   2 H+ + 2 NADPH + HMG-CoA → CoA + 2 NADP+ + (R)-mevalonate  (endoplasmic reticulum)
   Genes: HMGCR
   Evidence: PMID 2991281

19. Hydroxymethylglutaryl Coenzyme A Lyase, EC 4.1.3.4
   HMG-CoA → acetyl-CoA + acetoacetate  (peroxisome)
   Genes: HMGCL
   Evidence: PMID 11111079

20. Cytochrome P450 Lanosterol 14-Alpha-Demethylase (NADP), EC 1.14.14.1
   2 H+ + lanosterol + 3 NADPH + 3 O2 → 4,4-dimethyl-5alpha-cholesta-8,14,24-trien-3beta-ol + formate + 4 H2O + 3 NADP+  (cytosol)
   Genes: LOC110196196 or LOC110196135 or ENSPCIG00000032799
   Evidence: PMID 10405341

21. Cholesterol Monooxygenase, EC 1.14.15.6
   cholesterol + H+ + NADPH + O2 ⇌ H2O + NADP+ + 20-hydroxycholesterol  (mitochondria)
   Evidence: PMID 1525048

22. Squalene Synthase, EC 2.5.1.21
   H+ + NADPH + 2 farnesyl-PP → NADP+ + 2 PPi + squalene  (endoplasmic reticulum)
   Genes: FDFT1
   Evidence: PMID 1318747

23. Squalene Epoxidase, Endoplasmic Reticular (NADP), EC 1.14.99.7
   H+ + NADPH + O2 + squalene → H2O + NADP+ + squalene 2,3-oxide  (endoplasmic reticulum)
   Genes: SQLE
   Evidence: PMID 1964954

24. Lanosterol Synthase, EC 5.4.99.7
   squalene 2,3-oxide → lanosterol  (endoplasmic reticulum)
   Genes: LSS
   Evidence: PMID 17925399, 17925400, 18830876, 18830877

25. Lanosterol, NADPH:Oxygen Oxidoreductase (14-Methyl Cleaving), EC 1.14.13.70
   2 H+ + 3 NADPH + 3 O2 + lanosterol → formate + 4 H2O + 3 NADP+ + 4,4-dimethyl-5alpha-cholesta-8,14,24-trien-3beta-ol  (endoplasmic reticulum)
   Genes: CYP51A1
   Evidence: PMID 11969204, 7946524

26. C-14 Sterol Reductase, EC 1.3.1.70
   H+ + NADPH + 4,4-dimethyl-5alpha-cholesta-8,14,24-trien-3beta-ol → NADP+ + 14-demethyllanosterol  (endoplasmic reticulum)
   Genes: TM7SF2
   Evidence: PMID 16784888

27. C-4 Sterol Methyl Oxidase (4, 4-Dimethylzymosterol), EC 4.2.1.17
   3 H+ + 3 NADPH + 3 O2 + 14-demethyllanosterol → 4 H2O + 3 NADP+ + 4alpha-carboxy-4beta-methyl-5alpha-cholesta-8,24-dien-3beta-ol  (endoplasmic reticulum)
   Genes: MSMO1

28. C-3 Sterol Dehydrogenase (4-Methylzymosterol)
   NADP+ + 4alpha-carboxy-4beta-methyl-5alpha-cholesta-8,24-dien-3beta-ol → CO2 + H+ + NADPH + 3-keto-4-methylzymosterol  (endoplasmic reticulum)
   Genes: NSDHL
   Evidence: PMID 10710235, 14506130

29. C-4 Methyl Sterol Oxidase
   NADP+ + O2 + 3-keto-4-methylzymosterol → CO2 + H+ + NADPH + Zymosterol Intermediate 2  (endoplasmic reticulum)
   Genes: NSDHL

30. C-3 Sterol Keto Reductase (Zymosterol), EC 4.2.1.17
   H+ + NADPH + Zymosterol Intermediate 2 → NADP+ + zymosterol  (endoplasmic reticulum)
   Genes: HSD17B4
   Evidence: PMID 12829805

31. 3-Beta-Hydroxysteroid-Delta (8), Delta (7)-Isomerase, EC 5.3.3.5
   zymosterol → 5alpha-cholesta-7,24-dien-3beta-ol  (endoplasmic reticulum)
   Genes: EBP
   Evidence: PMID 10391219

32. Lathosterol Oxidase, EC 1.3.3.2
   H+ + NADPH + O2 + 5alpha-cholesta-7,24-dien-3beta-ol → 2 H2O + NADP+ + 7-dehydrodesmosterol  (endoplasmic reticulum)
   Genes: SC5D
   Evidence: PMID 10344195

33. 7-Dehydrocholesterol Reductase, EC 1.3.1.21
   H+ + NADPH + 7-dehydrodesmosterol → NADP+ + desmosterol  (endoplasmic reticulum)
   Genes: DHCR7
   Evidence: PMID 9465114

34. 24-Dehydrocholesterol Reductase [Precursor], EC 2.3.1.42
   FADH2 + desmosterol → cholesterol + FAD  (endoplasmic reticulum)
   Genes: DHCR24
   Evidence: PMID 17984220, 19520779, 19520780

35. Desmosterol Reductase
   H+ + NADPH + desmosterol → cholesterol + NADP+  (endoplasmic reticulum)
   Genes: DHCR24
   Evidence: PMID 17015489, 18216769, 6833883, 11229876

36. Lanosterol D24-Reductase, EC 1.3.1.72
   NADP+ + lathosterol ⇌ H+ + NADPH + 5alpha-cholesta-7,24-dien-3beta-ol  (endoplasmic reticulum)
   Genes: DHCR24
   Evidence: PMID 7946524

37. Delta24-Sterol Reductase, EC 1.3.1.72
   H+ + NADPH + zymosterol ⇌ NADP+ + cholestenol  (endoplasmic reticulum)
   Genes: DHCR24
   Evidence: PMID 12162789, 9291139, 9638657

38. 3-Beta-Hydroxysteroid-Delta (8), Delta (7)-Isomerase, EC 5.3.3.5
   cholestenol → lathosterol  (endoplasmic reticulum)
   Genes: EBP
   Evidence: PMID 10391219

39. Lathosterol Oxidase, EC 1.3.3.2
   H+ + NADPH + O2 + lathosterol → 2 H2O + NADP+ + provitamin D3  (endoplasmic reticulum)
   Genes: CYP7A1 or SC5D
   Evidence: PMID 10344195

40. 7-Dehydrocholesterol Reductase, EC 1.3.1.21
   H+ + NADPH + provitamin D3 → cholesterol + NADP+  (endoplasmic reticulum)
   Genes: DHCR7
   Evidence: PMID 15670717

41. 5Alpha-Cholest-7-En-3Beta-Ol Delta7-Delta8-Isomerase, EC 5.3.3.5
   lathosterol ⇌ cholestenol  (endoplasmic reticulum)
   Genes: EBP
   Evidence: PMID 12133002, 4475632, 5810070

42. C-4 Methyl Sterol Oxidase
   NAD+ + O2 + 3-keto-4-methylzymosterol → CO2 + H+ + NADH + Zymosterol Intermediate 2  (endoplasmic reticulum)
   Genes: MSMO1 or NSDHL

43. Hydroxysteroid (17-Beta) Dehydrogenase 7, EC 1.1.1.270
   3 H+ + NADP+ + 3-keto-4-methylzymosterol ⇌ NADPH + 4alpha-methylzymosterol  (endoplasmic reticulum)
   Genes: HSD17B7
   Evidence: PMID 10544267, 12732193, 12829805

44. Biosynthesis of Steroids Enzyme Catalyzed
   2 H2O + 4alpha-methylzymosterol → CO2 + 6 H+ + zymosterol  (endoplasmic reticulum)
   Evidence: PMID 11108725

45. C-3 Sterol Dehydrogenase (4-Methylzymosterol), EC 5.3.3.1
   NAD+ + 4alpha-carboxy-4beta-methyl-5alpha-cholesta-8,24-dien-3beta-ol → CO2 + H+ + NADH + 3-keto-4-methylzymosterol  (endoplasmic reticulum)
   Genes: NSDHL
   Evidence: PMID 12829805

46. 4, 4-Dimethyl-5A-Cholesta-8, 24-Dien-3B-Ol:NADP+ D14-Oxidoreductase, EC 1.3.1.70
   NADP+ + 14-demethyllanosterol ⇌ H+ + NADPH + 4,4-dimethyl-5alpha-cholesta-8,14,24-trien-3beta-ol  (endoplasmic reticulum)
   Genes: TM7SF2
   Evidence: PMID 11969204, 7946524

47. Methylsterol Monooxygenase, EC 1.14.13.72
   H+ + NADPH + 2 O2 + 14-demethyllanosterol → 2 H2O + NADP+ + 4alpha-carboxy-4beta-methyl-5alpha-cholesta-8,24-dien-3beta-ol  (endoplasmic reticulum)
   Evidence: PMID 14653780, 6299366, 7430141

48. Presqualene Diphosphate:Farnesyl-Diphosphate Farnesyltransferase, EC 2.5.1.21
   H+ + NADPH + presqualene-PP ⇌ NADP+ + PPi + squalene  (endoplasmic reticulum)
   Genes: FDFT1
   Evidence: PMID 10449533, 1527001, 7864626, 8509416

49. Farnesyl-Diphosphate:Farnesyl-Diphosphate Farnesyltransferase, EC 2.5.1.21
   2 farnesyl-PP ⇌ PPi + presqualene-PP  (endoplasmic reticulum)
   Genes: FDFT1
   Evidence: PMID 11108725, 1527001, 17180682, 7864626, 8509416

50. 7-Dehydrocholesterol Reductase, EC 1.3.1.21
   H+ + NADPH + 7-dehydrodesmosterol ⇌ NADP+ + desmosterol  (nucleus)
   Genes: DHCR7
   Evidence: PMID 11111101

51. RE3129N, EC 1.1.1.35
   H+ + NADPH + desmosterol ⇌ NADP+ + cholesterol  (nucleus)
   Evidence: PMID 11111101

52. Delta14-Sterol Reductase, EC 1.3.1.70
   H+ + NADPH + 4,4-Dimethylcholesta-8(9),14-Dien-3Beta-Ol ⇌ NADP+ + 4,4-dimethyl-5alpha-cholesta-8-en-3-beta-ol  (endoplasmic reticulum)
   Genes: TM7SF2
   Evidence: PMID 11111101

53. RE3180C
   3 24,25-dihydrolanosterol + CO2 ⇌ 2 H2O + 3 4,4-Dimethylcholesta-8(9),14-Dien-3Beta-Ol + 4 One Carbon Unit  (cytosol)
   Evidence: PMID 11111101

54. Delta14-Sterol Reductase, EC 1.3.1.70
   H+ + NADPH + 4,4-Dimethylcholesta-8(9),14-Dien-3Beta-Ol ⇌ 4,4-dimethyl-5alpha-cholesta-8-en-3-beta-ol + NADP+  (cytosol)
   Genes: TM7SF2
   Evidence: PMID 11111101

55. RE3181C
   CO2 + 3 lanosterol → 3 4,4-dimethyl-5alpha-cholesta-8,14,24-trien-3beta-ol + 2 H2O + 4 One Carbon Unit  (cytosol)
   Evidence: PMID 11111101

56. Hydrolysis of 1-Gamma-Linolenoyl-Cholesterol, Cholesterol-Ester (18:3, Delta 6, 9, 12), EC 3.1.1.13
   H2O + 1-Gamma-Linolenoyl-Cholesterol, Cholesterol-Ester (18:3, Delta 6, 9, 12) → cholesterol + gamma-linolenate + H+  (lysosome)
   Genes: CEL or LOC110198964
   Evidence: PMID 377822

57. Hydrolysis of 1-Linoleoyl-Cholesterol, Cholesterol-Ester (18:2, Delta 9, 12), EC 3.1.1.13
   H2O + 1-Linoleoyl-Cholesterol, Cholesterol-Ester (18:2, Delta 9, 12) → cholesterol + H+ + linoleate  (lysosome)
   Genes: CEL or LOC110198964
   Evidence: PMID 377822

58. Hydrolysis of 1-Vaccenoyl-Cholesterol, Cholesterol-Ester (18:1, Delta 11), EC 3.1.1.13
   H2O + 1-Vaccenoyl-Cholesterol, Cholesterol-Ester (18:1, Delta 11) → cholesterol + cis-vaccenic acid + H+  (lysosome)
   Genes: CEL or LOC110198964
   Evidence: PMID 377822

59. Hydrolysis of 1-Timnodnoyl-Cholesterol, Cholesterol-Ester (20:5, Delta 5, 8, 11, 14, 17), EC 3.1.1.13
   H2O + 1-Timnodnoyl-Cholesterol, Cholesterol-Ester (20:5, Delta 5,8,11,14,17) → cholesterol + EPA + H+  (lysosome)
   Genes: CEL or LOC110198964
   Evidence: PMID 377822

60. Hydrolysis of Cholesteryl Arachidonate, Cholesterol-Ester (20:4, Delta 5, 8, 11, 14), EC 3.1.1.13
   H2O + Cholesteryl Arachidonate, Cholesterol-Ester (20:4, Delta 5,8,11,14) → arachidonate + cholesterol + H+  (lysosome)
   Genes: CEL or LOC110198964
   Evidence: PMID 377822

61. Hydrolysis of Cholesteryl Docosahexanoate, Cholesterol-Ester (22:6, Delta 4, 7, 10, 13, 16, 19), EC 3.1.1.13
   H2O + Cholesteryl Docosahexanoate, Cholesterol-Ester (22:6, Delta 4,7,10,13,16,19) → cholesterol + DHA + H+  (lysosome)
   Genes: CEL or LOC110198964
   Evidence: PMID 377822

62. Formation of Mevalonate-Lactone
   (R)-mevalonate + H+ → H2O + Mevalonate-Lactone  (cytosol)
   Evidence: PMID 11522061